# External stimuli response > toxic compounds > heavy metal > metallothionein

Organism: Durio zibethinus
Source: MapMan bin assignment (PLAZA 5.0)

Genes assigned to this bin (7):
- Duzib170G0030
- Duzib093G1046
- Duzib213G0299
- Duzib106G1044
- Duzib170G0610
- Duzib168G0776
- Duzib128G1340

Identifier: 26.7.1.1
Parent bin: External stimuli response > toxic compounds > heavy metal
